Coenzyme metabolism > NAD/NADP biosynthesis > de-novo pathway
Arabidopsis thaliana, MapMan bin assignment (PLAZA 5.0)

Identifier: 7.9.1
Parent bin: Coenzyme metabolism > NAD/NADP biosynthesis
Child terms with annotated genes: Coenzyme metabolism > NAD/NADP biosynthesis > de-novo pathway > aspartate oxidase (1); Coenzyme metabolism > NAD/NADP biosynthesis > de-novo pathway > quinolinate synthase (1); Coenzyme metabolism > NAD/NADP biosynthesis > de-novo pathway > quinolinate phosphoribosyl transferase (1)

Coenzyme metabolism > NAD/NADP biosynthesis > de-novo pathway > aspartate oxidase (1):
- AO (L-aspartate oxidase)

Coenzyme metabolism > NAD/NADP biosynthesis > de-novo pathway > quinolinate synthase (1):
QS

Coenzyme metabolism > NAD/NADP biosynthesis > de-novo pathway > quinolinate phosphoribosyl transferase (1):
QPT
